Clusters of the STRING functional association network
Organism: Ixodes scapularis
Each line gives the genes, then the name.

B7P5W2_IXOSC, B7PCY0_IXOSC, B7PDL3_IXOSC, B7PEG8_IXOSC, B7PGM4_IXOSC, B7PI39_IXOSC, B7PRZ4_IXOSC, B7PUT1_IXOSC, B7Q205_IXOSC, B7Q5R8_IXOSC, B7Q664_IXOSC -> Mixed, incl. Behavioral response to cocaine, and Circadian regulation of gene expression
B7P5W2_IXOSC, B7PCY0_IXOSC, B7PDL3_IXOSC, B7PRZ4_IXOSC, B7Q205_IXOSC, B7Q664_IXOSC -> Mixed, incl. E-box binding, and Timeless protein
B7PLV7_IXOSC, B7PRV7_IXOSC, B7Q176_IXOSC, B7QAJ6_IXOSC, B7QNX4_IXOSC -> Motif C-terminal to PAS motifs (likely to contribute to PAS structural domain)
B7P2S1_IXOSC, B7P7D8_IXOSC, B7P9U9_IXOSC, B7PH94_IXOSC, B7PJE9_IXOSC, B7PMS2_IXOSC, B7PZ26_IXOSC, B7PZ32_IXOSC, B7Q1Z2_IXOSC, B7Q2X9_IXOSC, B7Q4L1_IXOSC -> NR1H2 & NR1H3 regulate gene expression to control bile acid homeostasis, and SUMOylation of intracellular receptors
B7P9U9_IXOSC, B7PH94_IXOSC, B7PJE9_IXOSC, B7PMS2_IXOSC, B7Q4L1_IXOSC -> NR1H2 & NR1H3 regulate gene expression to control bile acid homeostasis, and Zinc finger, TAZ-type
B7P2R4_IXOSC, B7P2R5_IXOSC, B7P2R6_IXOSC, B7P426_IXOSC, B7P8J4_IXOSC, B7PC87_IXOSC, B7PFW5_IXOSC, B7PW36_IXOSC, B7Q6Z2_IXOSC, B7QFN5_IXOSC -> Mixed, incl. Cardiac cell fate determination, and Peptidyl-arginine methylation
B7P426_IXOSC, B7P8J4_IXOSC, B7PFW5_IXOSC, B7PW36_IXOSC, B7QFN5_IXOSC -> Mixed, incl. Transcription factor GATA, and Protein-arginine omega-N monomethyltransferase activity
B7P4P8_IXOSC, B7PFI8_IXOSC, B7PS08_IXOSC, B7PVH5_IXOSC, B7PXJ6_IXOSC, B7Q023_IXOSC, B7Q4L0_IXOSC, B7Q8B1_IXOSC, B7Q9T1_IXOSC, B7QBW6_IXOSC -> Repression of WNT target genes, and STAT3 nuclear events downstream of ALK signaling
B7P4P8_IXOSC, B7PS08_IXOSC, B7PVH5_IXOSC, B7PXJ6_IXOSC, B7Q9T1_IXOSC -> Repression of WNT target genes
B7PMM6_IXOSC, B7PYI5_IXOSC, B7Q9P4_IXOSC, B7QBB0_IXOSC, B7QC16_IXOSC -> Methyltransferase domain, and Methyltransferase domain
B7P2H5_IXOSC, B7PCU7_IXOSC, B7PFM2_IXOSC, B7PFS9_IXOSC, B7PHN1_IXOSC, B7PJA5_IXOSC, B7PKB0_IXOSC, B7PNN8_IXOSC, B7PRR0_IXOSC, B7PTJ2_IXOSC -> Mixed, incl. B-box, C-terminal, and Polyamine oxidase activity
B7PFM2_IXOSC, B7PFS9_IXOSC, B7PHN1_IXOSC, B7PKB0_IXOSC, B7PRR0_IXOSC -> Mixed, incl. B-box, C-terminal, and Polyamine oxidase activity
B7P1U1_IXOSC, B7P1Z9_IXOSC, B7P922_IXOSC, B7PAP7_IXOSC, B7PB72_IXOSC, B7PCH9_IXOSC, B7PT15_IXOSC, B7PVU2_IXOSC, B7Q2J6_IXOSC, B7Q352_IXOSC, B7Q6A0_IXOSC, B7Q7A5_IXOSC, B7QA74_IXOSC, B7QBI5_IXOSC, B7QD74_IXOSC, B7QFT1_IXOSC, B7QFT2_IXOSC, B7QKV9_IXOSC, B7QNG0_IXOSC -> Mixed, incl. HIT domain, and RNA Polymerase I Transcription Initiation
B7P1U1_IXOSC, B7P1Z9_IXOSC, B7P922_IXOSC, B7PAP7_IXOSC, B7PB72_IXOSC, B7PCH9_IXOSC, B7PT15_IXOSC, B7Q2J6_IXOSC, B7Q7A5_IXOSC, B7QBI5_IXOSC, B7QD74_IXOSC -> Mixed, incl. HIT domain, and protein-DNA covalent cross-linking repair
B7P1U1_IXOSC, B7P1Z9_IXOSC, B7PCH9_IXOSC, B7Q7A5_IXOSC, B7QBI5_IXOSC -> Adenosine 5-monophosphoramidase activity, and protein-DNA covalent cross-linking repair
B7PVU2_IXOSC, B7QA74_IXOSC, B7QFT1_IXOSC, B7QFT2_IXOSC, B7QNG0_IXOSC -> Mixed, incl. E-box binding, and RNA polymerase I general transcription initiation factor activity
B7P1K0_IXOSC, B7P216_IXOSC, B7P2F5_IXOSC, B7P2Z6_IXOSC, B7P2Z7_IXOSC, B7P339_IXOSC, B7P3M3_IXOSC, B7P3R8_IXOSC, B7P590_IXOSC, B7P5C3_IXOSC, B7PB87_IXOSC, B7PGW7_IXOSC, B7PQ18_IXOSC, B7PRN7_IXOSC, B7PU69_IXOSC, B7PWV8_IXOSC, B7PYH6_IXOSC, B7PYL0_IXOSC, B7Q260_IXOSC, B7Q263_IXOSC, B7Q2E7_IXOSC, B7Q5X3_IXOSC, B7Q6E6_IXOSC, B7Q6E7_IXOSC, B7Q7N2_IXOSC, B7QD67_IXOSC, B7QEI0_IXOSC, B7QHQ4_IXOSC, B7QIX9_IXOSC, B7QJR8_IXOSC, B7QKE7_IXOSC, B7QLZ7_IXOSC, B7QMY8_IXOSC -> Mixed, incl. Gamma-tubulin complex, and Centriole
B7P1K0_IXOSC, B7P216_IXOSC, B7P2Z6_IXOSC, B7P2Z7_IXOSC, B7P3R8_IXOSC, B7P5C3_IXOSC, B7PB87_IXOSC, B7PWV8_IXOSC, B7Q260_IXOSC, B7Q263_IXOSC, B7Q2E7_IXOSC, B7Q5X3_IXOSC, B7Q6E6_IXOSC, B7Q6E7_IXOSC, B7QD67_IXOSC, B7QEI0_IXOSC, B7QHQ4_IXOSC, B7QJR8_IXOSC, B7QKE7_IXOSC, B7QLZ7_IXOSC -> Gamma-tubulin complex, and Maintenance of DNA methylation
B7P216_IXOSC, B7P5C3_IXOSC, B7Q263_IXOSC, B7Q2E7_IXOSC, B7Q6E6_IXOSC, B7Q6E7_IXOSC, B7QD67_IXOSC, B7QHQ4_IXOSC, B7QJR8_IXOSC, B7QLZ7_IXOSC -> Gamma-tubulin complex, and PPR repeat
B7P216_IXOSC, B7P5C3_IXOSC, B7Q2E7_IXOSC, B7QHQ4_IXOSC, B7QJR8_IXOSC -> Gamma tubulin complex component, C-terminal
B7P1K0_IXOSC, B7P2Z6_IXOSC, B7P2Z7_IXOSC, B7PB87_IXOSC, B7PWV8_IXOSC -> Maintenance of DNA methylation
B7P2F5_IXOSC, B7P3M3_IXOSC, B7P590_IXOSC, B7PGW7_IXOSC, B7PQ18_IXOSC, B7PRN7_IXOSC, B7PU69_IXOSC, B7PYH6_IXOSC, B7PYL0_IXOSC, B7Q7N2_IXOSC, B7QIX9_IXOSC, B7QMY8_IXOSC -> Microtubule anchoring, and Anchoring of the basal body to the plasma membrane
B7P590_IXOSC, B7PU69_IXOSC, B7PYH6_IXOSC, B7PYL0_IXOSC, B7Q7N2_IXOSC, B7QIX9_IXOSC, B7QMY8_IXOSC -> Anchoring of the basal body to the plasma membrane, and C2 domain
B7P2F5_IXOSC, B7P3M3_IXOSC, B7PGW7_IXOSC, B7PQ18_IXOSC, B7PRN7_IXOSC -> Microtubule anchoring, and Ciliary transition fiber
B7P1K6_IXOSC, B7P2A1_IXOSC, B7P361_IXOSC, B7P4Y8_IXOSC, B7P6L7_IXOSC, B7P6T3_IXOSC, B7P729_IXOSC, B7P8M7_IXOSC, B7P9W6_IXOSC, B7P9W7_IXOSC, B7PDE1_IXOSC, B7PDI8_IXOSC, B7PE41_IXOSC, B7PGL3_IXOSC, B7PH13_IXOSC, B7PHG9_IXOSC, B7PHM7_IXOSC, B7PKV6_IXOSC, B7PLE5_IXOSC, B7PLI2_IXOSC, B7PM02_IXOSC, B7PNI5_IXOSC, B7PNN1_IXOSC, B7PNR5_IXOSC, B7PNX6_IXOSC, B7PPD5_IXOSC, B7PPL7_IXOSC, B7PS62_IXOSC, B7PSJ2_IXOSC, B7PU47_IXOSC, B7PUQ8_IXOSC, B7PWY6_IXOSC, B7PX86_IXOSC, B7PZ79_IXOSC, B7Q0A9_IXOSC, B7Q0I5_IXOSC, B7Q0J5_IXOSC, B7Q2S2_IXOSC, B7Q2Y6_IXOSC, B7Q344_IXOSC, B7Q3G3_IXOSC, B7Q3H4_IXOSC, B7Q3Z3_IXOSC, B7Q408_IXOSC, B7Q4T4_IXOSC, B7Q5F6_IXOSC, B7Q5X4_IXOSC, B7Q653_IXOSC, B7Q6N4_IXOSC, B7Q8R1_IXOSC, B7Q9G4_IXOSC, B7Q9Z3_IXOSC, B7QCB8_IXOSC, B7QE67_IXOSC, B7QF40_IXOSC, B7QGD0_IXOSC, B7QHL4_IXOSC -> Proteasome complex, and Nas2, N-terminal
B7P1K6_IXOSC, B7P2A1_IXOSC, B7P361_IXOSC, B7P6L7_IXOSC, B7P8M7_IXOSC, B7P9W6_IXOSC, B7P9W7_IXOSC, B7PDE1_IXOSC, B7PDI8_IXOSC, B7PGL3_IXOSC, B7PH13_IXOSC, B7PHG9_IXOSC, B7PHM7_IXOSC, B7PKV6_IXOSC, B7PLE5_IXOSC, B7PLI2_IXOSC, B7PM02_IXOSC, B7PNI5_IXOSC, B7PNN1_IXOSC, B7PNR5_IXOSC, B7PNX6_IXOSC, B7PPD5_IXOSC, B7PPL7_IXOSC, B7PS62_IXOSC, B7PSJ2_IXOSC, B7PU47_IXOSC, B7PUQ8_IXOSC, B7PWY6_IXOSC, B7PX86_IXOSC, B7PZ79_IXOSC, B7Q0A9_IXOSC, B7Q0I5_IXOSC, B7Q0J5_IXOSC, B7Q2S2_IXOSC, B7Q2Y6_IXOSC, B7Q3G3_IXOSC, B7Q3H4_IXOSC, B7Q3Z3_IXOSC, B7Q408_IXOSC, B7Q4T4_IXOSC, B7Q5F6_IXOSC, B7Q5X4_IXOSC, B7Q653_IXOSC, B7Q6N4_IXOSC, B7Q8R1_IXOSC, B7Q9G4_IXOSC, B7Q9Z3_IXOSC, B7QCB8_IXOSC, B7QE67_IXOSC, B7QF40_IXOSC, B7QGD0_IXOSC, B7QHL4_IXOSC -> Proteasome complex
B7P2A1_IXOSC, B7P361_IXOSC, B7P6L7_IXOSC, B7P8M7_IXOSC, B7P9W6_IXOSC, B7PDE1_IXOSC, B7PDI8_IXOSC, B7PGL3_IXOSC, B7PH13_IXOSC, B7PHG9_IXOSC, B7PHM7_IXOSC, B7PKV6_IXOSC, B7PLE5_IXOSC, B7PM02_IXOSC, B7PNI5_IXOSC, B7PNN1_IXOSC, B7PNR5_IXOSC, B7PNX6_IXOSC, B7PPD5_IXOSC, B7PPL7_IXOSC, B7PS62_IXOSC, B7PSJ2_IXOSC, B7PU47_IXOSC, B7PUQ8_IXOSC, B7PWY6_IXOSC, B7PX86_IXOSC, B7PZ79_IXOSC, B7Q0A9_IXOSC, B7Q0I5_IXOSC, B7Q0J5_IXOSC, B7Q2S2_IXOSC, B7Q2Y6_IXOSC, B7Q3G3_IXOSC, B7Q3H4_IXOSC, B7Q3Z3_IXOSC, B7Q408_IXOSC, B7Q4T4_IXOSC, B7Q5F6_IXOSC, B7Q6N4_IXOSC, B7Q8R1_IXOSC, B7Q9G4_IXOSC, B7Q9Z3_IXOSC, B7QCB8_IXOSC, B7QE67_IXOSC, B7QF40_IXOSC, B7QGD0_IXOSC, B7QHL4_IXOSC -> Proteasome complex
B7P2A1_IXOSC, B7P361_IXOSC, B7P6L7_IXOSC, B7P8M7_IXOSC, B7P9W6_IXOSC, B7PDE1_IXOSC, B7PDI8_IXOSC, B7PGL3_IXOSC, B7PH13_IXOSC, B7PHG9_IXOSC, B7PLE5_IXOSC, B7PM02_IXOSC, B7PNI5_IXOSC, B7PNN1_IXOSC, B7PNR5_IXOSC, B7PNX6_IXOSC, B7PPD5_IXOSC, B7PPL7_IXOSC, B7PS62_IXOSC, B7PSJ2_IXOSC, B7PU47_IXOSC, B7PUQ8_IXOSC, B7PWY6_IXOSC, B7PX86_IXOSC, B7PZ79_IXOSC, B7Q0A9_IXOSC, B7Q0I5_IXOSC, B7Q0J5_IXOSC, B7Q2Y6_IXOSC, B7Q3Z3_IXOSC, B7Q408_IXOSC, B7Q4T4_IXOSC, B7Q5F6_IXOSC, B7Q6N4_IXOSC, B7Q8R1_IXOSC, B7Q9G4_IXOSC, B7Q9Z3_IXOSC, B7QCB8_IXOSC, B7QE67_IXOSC, B7QF40_IXOSC, B7QGD0_IXOSC -> Proteasome complex
B7P2A1_IXOSC, B7P361_IXOSC, B7P8M7_IXOSC, B7P9W6_IXOSC, B7PDE1_IXOSC, B7PGL3_IXOSC, B7PH13_IXOSC, B7PHG9_IXOSC, B7PLE5_IXOSC, B7PM02_IXOSC, B7PNI5_IXOSC, B7PNN1_IXOSC, B7PNX6_IXOSC, B7PPD5_IXOSC, B7PPL7_IXOSC, B7PS62_IXOSC, B7PSJ2_IXOSC, B7PU47_IXOSC, B7PUQ8_IXOSC, B7PWY6_IXOSC, B7PX86_IXOSC, B7PZ79_IXOSC, B7Q0A9_IXOSC, B7Q0I5_IXOSC, B7Q2Y6_IXOSC, B7Q3Z3_IXOSC, B7Q4T4_IXOSC, B7Q5F6_IXOSC, B7Q6N4_IXOSC, B7Q8R1_IXOSC, B7Q9G4_IXOSC, B7Q9Z3_IXOSC, B7QCB8_IXOSC, B7QE67_IXOSC, B7QF40_IXOSC, B7QGD0_IXOSC -> Proteasome complex
B7PJB6_IXOSC, B7PS12_IXOSC, B7Q1W5_IXOSC, B7Q349_IXOSC, B7QA72_IXOSC -> Eukaryotic Translation Elongation
B7P2A1_IXOSC, B7P9W6_IXOSC, B7PDE1_IXOSC, B7PGL3_IXOSC, B7PH13_IXOSC, B7PHG9_IXOSC, B7PM02_IXOSC, B7PNN1_IXOSC, B7PNX6_IXOSC, B7PPD5_IXOSC, B7PPL7_IXOSC, B7PS62_IXOSC, B7PSJ2_IXOSC, B7PU47_IXOSC, B7PUQ8_IXOSC, B7PWY6_IXOSC, B7PX86_IXOSC, B7Q0A9_IXOSC, B7Q2Y6_IXOSC, B7Q3Z3_IXOSC, B7Q4T4_IXOSC, B7Q5F6_IXOSC, B7Q6N4_IXOSC, B7Q8R1_IXOSC, B7Q9G4_IXOSC, B7QCB8_IXOSC, B7QE67_IXOSC, B7QF40_IXOSC, B7QGD0_IXOSC -> Proteasome complex
B7P2A1_IXOSC, B7P9W6_IXOSC, B7PDE1_IXOSC, B7PGL3_IXOSC, B7PHG9_IXOSC, B7PS62_IXOSC, B7PWY6_IXOSC, B7PX86_IXOSC, B7Q0A9_IXOSC, B7Q2Y6_IXOSC, B7Q3Z3_IXOSC, B7Q8R1_IXOSC, B7QCB8_IXOSC, B7QGD0_IXOSC -> Proteasome regulatory particle
B7P2A1_IXOSC, B7PGL3_IXOSC, B7PX86_IXOSC, B7Q0A9_IXOSC, B7Q2Y6_IXOSC, B7Q3Z3_IXOSC, B7QCB8_IXOSC, B7QGD0_IXOSC -> Proteasome regulatory particle
B7PH13_IXOSC, B7PM02_IXOSC, B7PNN1_IXOSC, B7PNX6_IXOSC, B7PPL7_IXOSC, B7PSJ2_IXOSC, B7PU47_IXOSC, B7PUQ8_IXOSC, B7Q5F6_IXOSC, B7QE67_IXOSC, B7QF40_IXOSC -> Proteasome subunit
B7PHM7_IXOSC, B7PKV6_IXOSC, B7Q2S2_IXOSC, B7Q3G3_IXOSC, B7QHL4_IXOSC -> VCP-NPL4-UFD1 AAA ATPase complex, and Heat shock chaperonin-binding
B7P1L5_IXOSC, B7P9C0_IXOSC, B7PCJ7_IXOSC, B7PDX6_IXOSC, B7PDX8_IXOSC, B7PI26_IXOSC, B7PVU5_IXOSC, B7PVW5_IXOSC, B7PVW6_IXOSC, B7PXT9_IXOSC, B7Q708_IXOSC, B7Q920_IXOSC, B7QAG0_IXOSC, B7QEA1_IXOSC, B7QIJ7_IXOSC, B7QIJ8_IXOSC, B7QKE4_IXOSC, B7QLX0_IXOSC, B7QNS5_IXOSC -> Aquaporin-like, and Glycerol metabolic process
B7P9C0_IXOSC, B7PCJ7_IXOSC, B7PDX6_IXOSC, B7PI26_IXOSC, B7PVU5_IXOSC, B7PXT9_IXOSC, B7Q708_IXOSC, B7Q920_IXOSC, B7QAG0_IXOSC, B7QEA1_IXOSC, B7QKE4_IXOSC, B7QLX0_IXOSC -> Glycerol metabolic process, and Water channel activity
B7P9C0_IXOSC, B7PCJ7_IXOSC, B7PVU5_IXOSC, B7QEA1_IXOSC, B7QKE4_IXOSC -> Glycerol catabolic process, and Alpha-glycerophosphate oxidase, C-terminal
B7P0L0_IXOSC, B7P1K9_IXOSC, B7P338_IXOSC, B7P3T1_IXOSC, B7P4E0_IXOSC, B7P5E5_IXOSC, B7P5W8_IXOSC, B7P682_IXOSC, B7P683_IXOSC, B7P684_IXOSC, B7P7C7_IXOSC, B7P9R2_IXOSC, B7PBT5_IXOSC, B7PBX8_IXOSC, B7PCP6_IXOSC, B7PEA9_IXOSC, B7PF13_IXOSC, B7PFS8_IXOSC, B7PFX2_IXOSC, B7PHM8_IXOSC, B7PI76_IXOSC, B7PPZ0_IXOSC, B7PQC0_IXOSC, B7PQH7_IXOSC, B7PUS2_IXOSC, B7PWG5_IXOSC, B7PXC6_IXOSC, B7PXQ6_IXOSC, B7PXQ7_IXOSC, B7PXQ8_IXOSC, B7PXR0_IXOSC, B7Q0W8_IXOSC, B7Q1F8_IXOSC, B7Q1G3_IXOSC, B7Q505_IXOSC, B7Q5L1_IXOSC, B7QA40_IXOSC, B7QAQ0_IXOSC, B7QBA0_IXOSC, B7QBD5_IXOSC, B7QEI9_IXOSC, B7QGJ8_IXOSC, B7QHV8_IXOSC, B7QII5_IXOSC, B7QMH7_IXOSC, Q4PM37_IXOSC, Q4PM51_IXOSC -> Mitochondrial translation elongation, and Ribosomal protein L7/L12, C-terminal
B7P2E0_IXOSC, B7P445_IXOSC, B7P4M0_IXOSC, B7P5C9_IXOSC, B7P5E3_IXOSC, B7P6D0_IXOSC, B7P744_IXOSC, B7P9L0_IXOSC, B7P9Z1_IXOSC, B7PA91_IXOSC, B7PBI2_IXOSC, B7PBK6_IXOSC, B7PC77_IXOSC, B7PDP5_IXOSC, B7PEJ9_IXOSC, B7PEK4_IXOSC, B7PLW8_IXOSC, B7PM11_IXOSC, B7PM99_IXOSC, B7PMA4_IXOSC, B7PN13_IXOSC, B7PUS1_IXOSC, B7PVS2_IXOSC, B7PXU3_IXOSC, B7PY80_IXOSC, B7PYK4_IXOSC, B7Q156_IXOSC, B7Q286_IXOSC, B7Q426_IXOSC, B7Q4F2_IXOSC, B7Q4U3_IXOSC, B7Q657_IXOSC, B7Q9Y2_IXOSC, B7QC20_IXOSC, B7QC33_IXOSC, B7QD29_IXOSC, B7QDV7_IXOSC, B7QEA4_IXOSC, B7QHA1_IXOSC, B7QHD8_IXOSC, B7QHE1_IXOSC, B7QHT7_IXOSC, B7QJ16_IXOSC, B7QKH6_IXOSC, B7QLC3_IXOSC, B7QMW7_IXOSC, B7QN06_IXOSC, B7QNG6_IXOSC -> SCF ubiquitin ligase complex, and Protein neddylation
